Pathway: Glutathione metabolism - Afipia carboxydohydrogena
KEGG pathway pcax00480
Organism: Afipia carboxydohydrogena (Prokaryotes > Bacteria > Alphaproteobacteria > Afipia)
Derived from the reference map by orthology, which does not show that the pathway is active here.
Class: Metabolism > Metabolism of other amino acids

Glutathione biosynthesis, glutamate => glutathione (module M00118, complete in this genome):
1. L-Glutamate => gamma-L-Glutamyl-L-cysteine. ATP + L-Glutamate + L-Cysteine <=> ADP + Orthophosphate + gamma-L-Glutamyl-L-cysteine (R00894, EC 6.3.2.2). Catalysed by glutamate---cysteine ligase: AFIC_002956.
2. gamma-L-Glutamyl-L-cysteine => Glutathione. ATP + gamma-L-Glutamyl-L-cysteine + Glycine <=> ADP + Orthophosphate + Glutathione (R00497, EC 6.3.2.3). Catalysed by glutathione synthase: gshB (AFIC_000174).

Further reactions:
- 5-Oxoproline => L-Glutamate. ATP + 5-Oxoproline + 2 H2O <=> ADP + Orthophosphate + L-Glutamate (R00251, EC 3.5.2.9). Catalysed by 5-oxoprolinase (ATP-hydrolysing) subunit A: AFIC_001713.
- NADPH + Glutathione disulfide => NADP+ + Glutathione. 2 Glutathione + NADP+ <=> Glutathione disulfide + NADPH + H+ (R00115, EC 1.8.1.7). Catalysed by glutathione reductase (NADPH): gor (AFIC_002004).
- Glutathione => Cys-Gly + L-Glutamate. Glutathione + H2O <=> Cys-Gly + L-Glutamate (R00494, EC 3.4.19.13). Catalysed by gamma-glutamyltranspeptidase / glutathione hydrolase: ggt (AFIC_000232), AFIC_002265.
- Cys-Gly => Glycine + L-Cysteine. Cys-Gly + H2O <=> L-Cysteine + Glycine (R00899, EC 3.4.11.1). Catalysed by leucyl aminopeptidase: AFIC_000583, AFIC_001898.
- Glutathione + L-Amino acid => (5-L-Glutamyl)-L-amino acid + Cys-Gly. Glutathione + L-Amino acid <=> Cys-Gly + (5-L-Glutamyl)-L-amino acid (R01262, EC 2.3.2.2). Catalysed by gamma-glutamyltranspeptidase / glutathione hydrolase: ggt, AFIC_002265.
- RX + Glutathione => R-S-Glutathione. RX + Glutathione <=> Halide + R-S-Glutathione (R03522, EC 2.5.1.18). Catalysed by glutathione S-transferase: AFIC_000037, AFIC_000133, AFIC_001144, AFIC_001403, AFIC_002379, AFIC_002525, AFIC_002537, AFIC_002712.
- R-S-Glutathione => R-S-Cysteinylglycine + L-Glutamate. R-S-Glutathione + H2O <=> R-S-Cysteinylglycine + L-Glutamate (R03916, EC 2.3.2.2). Catalysed by gamma-glutamyltranspeptidase / glutathione hydrolase: ggt, AFIC_002265.
- R-S-Cysteinylglycine => S-Substituted L-cysteine + Glycine. R-S-Cysteinylglycine + H2O <=> S-Substituted L-cysteine + Glycine (R04951, EC 3.4.11.1). Catalysed by leucyl aminopeptidase: AFIC_000583, AFIC_001898.
- Glutathione <=> Cys-Gly + 5-Oxoproline (R11861, EC 4.3.2.7). Catalysed by glutathione-specific gamma-glutamylcyclotransferase: AFIC_000687.
- Glutathione => Glutathione disulfide. 2 Glutathione + ROOH <=> Glutathione disulfide + H2O + ROH (R12578, EC 1.11.1.27). Catalysed by glutaredoxin/glutathione-dependent peroxiredoxin: AFIC_002853.
- NADP+ => NADPH. Isocitrate + NADP+ <=> 2-Oxoglutarate + CO2 + NADPH + H+ (R00267, EC 1.1.1.42). Catalysed by isocitrate dehydrogenase: AFIC_001180.
- NADP+ => NADPH. 6-Phospho-D-gluconate + NADP+ <=> D-Ribulose 5-phosphate + CO2 + NADPH + H+ (R01528, EC 1.1.1.44). Catalysed by 6-phosphogluconate dehydrogenase: gnd (AFIC_000812).
- NADP+ => NADPH. beta-D-Glucose 6-phosphate + NADP+ <=> D-Glucono-1,5-lactone 6-phosphate + NADPH + H+ (R02736, EC 1.1.1.363, 1.1.1.49). Catalysed by glucose-6-phosphate 1-dehydrogenase: zwf (AFIC_000811).
- L-Ornithine => Putrescine. L-Ornithine <=> Putrescine + CO2 (R00670, EC 4.1.1.17). Catalysed by ornithine decarboxylase: AFIC_000725.

Modules complete in this genome:
- Glutathione biosynthesis, glutamate => glutathione (M00118)
